Pathway: Pentose and glucuronate interconversions - Pseudoalteromonas tetraodonis
KEGG pathway ptd00040
Organism: Pseudoalteromonas tetraodonis (Prokaryotes > Bacteria > other Gammaproteobacteria > Pseudoalteromonas)
Derived from the reference map by orthology, which does not show that the pathway is active here.
Class: Metabolism > Carbohydrate metabolism

## Reactions
  UDP-glucose <=> UDP-glucuronate. UDP-glucose + H2O + 2 NAD+ <=> UDP-glucuronate + 2 NADH + 2 H+ (R00286, EC 1.1.1.22). Catalysed by UDPglucose 6-dehydrogenase: ugd (PTET_a0490).
  D-Glucose 1-phosphate => UDP-glucose. UTP + D-Glucose 1-phosphate <=> Diphosphate + UDP-glucose (R00289, EC 2.7.7.9). Catalysed by UTP--glucose-1-phosphate uridylyltransferase: galU (PTET_a0504), galU (PTET_a1460), galU (PTET_a2621).
  D-Ribulose 5-phosphate <=> D-Xylulose 5-phosphate (R01529, EC 5.1.3.1). Catalysed by ribulose-phosphate 3-epimerase: rpe (PTET_a0331).
